# Coenzyme metabolism > thiamine pyrophosphate biosynthesis > thiazole biosynthesis > biosynthetic protein (Thi4)

Organism: Solanum lycopersicum
Source: MapMan bin assignment (PLAZA 5.0)

Genes assigned to this bin (1):
- LOC101257192 (thiamine thiazole synthase, chloroplastic)

Identifier: 7.2.2.1
Parent bin: Coenzyme metabolism > thiamine pyrophosphate biosynthesis > thiazole biosynthesis
